Carbohydrate-active enzymes of one genome, by CAZy family (locus or protein name [GenBank protein]).
Glycoside Hydrolases (GH) in 13 proteins; GlycosylTransferases (GT) in 28 proteins; Carbohydrate Esterases (CE) in 5 proteins; Carbohydrate-Binding Modules (CBM) in 3 proteins

GH3
  I6J30_02415 [QRO87849.1]
GH13
  I6J30_03385 (TreS) [QRO88490.1]
  I6J30_03390 [QRO88011.1]
  I6J30_03100 [QRO87965.1]
GH15
  I6J30_05115 [QRO88311.1]
GH25
  I6J30_04215 [QRO88507.1]
GH65
  I6J30_08275 [QRO86848.1]
GHnc
  I6J30_07075 [QRO88549.1]
  I6J30_00960 [QRO87587.1]
  I6J30_00955 [QRO87586.1]
  I6J30_01545 [QRO87695.1]
GT2
  I6J30_02825 [QRO87923.1]
  I6J30_00145 [QRO87437.1]
  I6J30_05535 [QRO88384.1]
  I6J30_00695 [QRO87537.1]
  I6J30_04025 [QRO88120.1]
  I6J30_10730 [QRO87267.1]
  I6J30_10760 [QRO87272.1]
GT2+GT4
  I6J30_10770 [QRO87274.1]
GT4
  I6J30_04560 [QRO88216.1]
  I6J30_06025 [QRO86455.1]
  I6J30_07530 [QRO86721.1]
  I6J30_00835 [QRO87562.1]
  I6J30_10750 [QRO87270.1]
  I6J30_10715 [QRO87264.1]
  I6J30_02590 [QRO87883.1]
GT20
  I6J30_00945 [QRO87584.1]
GT28
  I6J30_06680 (MurG) [QRO86571.1]
GT39
  I6J30_09395 [QRO87041.1]
GT51
  I6J30_10235 [QRO87182.1]
GT87
  I6J30_08765 [QRO86930.1]
  I6J30_08760 [QRO86929.1]
GT119
  I6J30_06685 (FtsW) [QRO86572.1]
  I6J30_04335 (RodA) [QRO88176.1]
  I6J30_10990 [QRO87313.1]
GTnc
  I6J30_10740 [QRO87269.1]
  I6J30_10775 [QRO87275.1]
  I6J30_10800 [QRO87279.1]
CE4
  I6J30_02805 [QRO88473.1]
  I6J30_02800 [QRO87920.1]
  I6J30_02795 [QRO88472.1]
CE9
  I6J30_06840 (NagA) (fragment) [QRO88544.1]
CE14
  I6J30_02295 (McA) [QRO87828.1]
CBM48+GH13
  I6J30_03380 (GlgB) [QRO88010.1]
  I6J30_03405 (GlgX) [QRO88014.1]
CBM50
  I6J30_02925 [QRO87941.1]

Name of this entry: Kytococcus sedentarius FDAARGOS_1200.